Pathway: Oxidative phosphorylation - Mytilus californianus (California mussel)
KEGG pathway mcaf00190
Organism: Mytilus californianus (California mussel) (Eukaryotes > Animals > other Protostomes > Mollusks)
Genes are placed on KEGG's reference pathway by orthology. The organism may not use every step.
Class: Metabolism > Energy metabolism

Reactions:
- Succinate + Quinone => Fumarate + Hydroquinone. Quinone + Succinate <=> Hydroquinone + Fumarate (R02164, EC 1.3.5.1). Catalysed by succinate dehydrogenase (ubiquinone) iron-sulfur subunit: 127719860; succinate dehydrogenase (ubiquinone) cytochrome b560 subunit: 127700758.
- Ubiquinone + NADH + H+ => Ubiquinol + NAD+. Ubiquinone + NADH + H+ + 4 H+ <=> Ubiquinol + NAD+ + 4 H+ (R11945, EC 7.1.1.2). Catalysed by NADH dehydrogenase (ubiquinone) Fe-S protein 1: 127730436; NADH dehydrogenase (ubiquinone) Fe-S protein 2: 127703221; NADH dehydrogenase (ubiquinone) Fe-S protein 3: 127700582; NADH dehydrogenase (ubiquinone) Fe-S protein 7: 127733853; NADH dehydrogenase (ubiquinone) Fe-S protein 8: 127712444; NADH dehydrogenase (ubiquinone) flavoprotein 2: 127702916.
- Ubiquinone + Succinate <=> Ubiquinol + Fumarate (R13223, EC 1.3.5.1). Catalysed by succinate dehydrogenase (ubiquinone) iron-sulfur subunit: 127719860.

Other genes on the map:
- 127734441: NADH dehydrogenase [ubiquinone] iron-sulfur protein 4, mitochondrial-like [K03937]
- 127709215: NADH dehydrogenase [ubiquinone] iron-sulfur protein 6, mitochondrial-like [K03939]
- 127726276: NADH dehydrogenase [ubiquinone] 1 alpha subcomplex subunit 2-like [K03946]
- 127729376: NADH dehydrogenase [ubiquinone] 1 alpha subcomplex subunit 5-like [K03949]
- 127708086: NADH dehydrogenase [ubiquinone] 1 alpha subcomplex subunit 6-like [K03950]
- 127724895: NADH dehydrogenase [ubiquinone] 1 alpha subcomplex subunit 7-like [K03951]
- 127728725: NADH dehydrogenase [ubiquinone] 1 alpha subcomplex subunit 8-like [K03952]
- 127706434: NADH dehydrogenase [ubiquinone] 1 alpha subcomplex subunit 9, mitochondrial-like [K03953]
- 127710014: acyl carrier protein, mitochondrial-like isoform X1 [K03955]
- 127711444: NADH dehydrogenase [ubiquinone] 1 alpha subcomplex subunit 12-like [K11352]
- 127735259: NADH dehydrogenase [ubiquinone] 1 alpha subcomplex subunit 13-like [K11353]
- 127724288: uncharacterized protein LOC127724288 [K03958]
- 127705887: NADH dehydrogenase [ubiquinone] 1 beta subcomplex subunit 7-like [K03963]
- 127700728: NADH dehydrogenase [ubiquinone] 1 beta subcomplex subunit 9-like [K03965]
- 127709884: NADH dehydrogenase [ubiquinone] 1 beta subcomplex subunit 10-like [K03966]
- 127734047: NADH dehydrogenase [ubiquinone] 1 beta subcomplex subunit 11, mitochondrial-like [K11351]
- 127711334: uncharacterized protein LOC127711334 isoform X1 [K03885; EC 1.6.5.9]
- 127701346: cytochrome b-c1 complex subunit Rieske, mitochondrial-like [K00411; EC 7.1.1.8]
- 127700621: cytochrome c1, heme protein, mitochondrial-like [K00413]
- 127714069: cytochrome b-c1 complex subunit 6, mitochondrial-like isoform X1 [K00416]
- 127707544: protoheme IX farnesyltransferase, mitochondrial-like [K02257; EC 2.5.1.141]
- 127736199: cytochrome c oxidase subunit 5A, mitochondrial-like isoform X1 [K02264]
- 127708284: uncharacterized protein LOC127708284 [K02267]
- 127708724: cytochrome c oxidase assembly protein COX11, mitochondrial-like [K02258]
- 127735612: cytochrome c oxidase assembly protein COX15 homolog isoform X1 [K02259; EC 1.17.99.9]
- 127727732: cytochrome c-like [K08738]
- 127735424: ATP synthase subunit alpha, mitochondrial-like [K02132]
- 127728386: ATP synthase subunit beta, mitochondrial-like [K02133; EC 7.1.2.2]
- 127710654: ATP synthase subunit gamma, mitochondrial-like [K02136]
- 127732276: ATP synthase subunit delta, mitochondrial-like [K02134]
- 127728152: ATP synthase lipid-binding protein, mitochondrial-like [K02128]
- 127700853: ATP synthase subunit g, mitochondrial-like [K02140]
- 127700305: V-type proton ATPase catalytic subunit A-like [K02145; EC 7.1.2.2]
- 127735984: V-type proton ATPase subunit B [K02147]
- 127704288: V-type proton ATPase subunit C 1-A-like [K02148]
- 127738614: V-type proton ATPase subunit D-like [K02149]
- 127725490: V-type proton ATPase subunit E-like [K02150]
- 127728158: V-type proton ATPase subunit F-like [K02151]
- 127729831: V-type proton ATPase subunit G 1-like [K02152]
- 127723540: V-type proton ATPase subunit H-like isoform X1 [K02144]
- 127708655: V-type proton ATPase 116 kDa subunit a 1-like isoform X1 [K02154]
- 127729598: V-type proton ATPase 116 kDa subunit a 1-like isoform X1 [K02154]
- 127715589: V-type proton ATPase 16 kDa proteolipid subunit c-like [K02155]
- 127732660: V-type proton ATPase 21 kDa proteolipid subunit c''-like [K03661]
- 127702289: V-type proton ATPase subunit d-like [K02146]
- 127708707: uncharacterized protein LOC127708707 [K01507; EC 3.6.1.1]
- 127736066: phospholysine phosphohistidine inorganic pyrophosphate phosphatase-like isoform X1 [K11725; EC 3.6.1.1, 3.1.3.-]

Compounds on the reference map, across all species:
H2O; ATP; NAD+; NADH; Oxygen; ADP; Orthophosphate; Diphosphate; Succinate; H+; Fumarate; Triphosphate
